Propanoyl-CoA degradation in Shinella kummerowiae

Class: Metabolic intermediate metabolism. Proteins placed by automatic annotation (unreviewed entries).

Sub-pathway: succinyl-CoA from propanoyl-CoA
Step 1 of 3: propionyl-CoA carboxylase (EC 6.4.1.3). Genes: GR138_13015 (A0A6N8SBQ2)
  propanoyl-CoA + hydrogencarbonate + ATP = (S)-methylmalonyl-CoA + ADP + phosphate + H(+) [RHEA:23720]
